# Huntington disease - Pongo pygmaeus (Bornean orangutan)
KEGG pathway ppyg05016
Organism: Pongo pygmaeus (Bornean orangutan) (Eukaryotes > Animals > Mammals > Primates)
The steps and any description are KEGG's general ones. This genome's genes are matched to them by orthology.
Class: Human Diseases > Neurodegenerative disease

## Interactions and regulation (reference wiring, genes placed by orthology)
  Key: -> activation, -| inhibition, => induced expression, =| repressed expression, --- binding, -+- dissociation, ..> indirect effect, -/- lost interaction, ... state change.
  HTT -/- REST
  the complex of REST + RCOR1 + SIN3A + HDAC1/HDAC2 =| BDNF
  HTT -/- the complex of CLTA group (CLTA, CLTB, CLTC, CLTCL1) + AP2A2 group (AP2A2, AP2A1, AP2B1, AP2M1, AP2S1, 129024727 [AP2B1]) + HIP1
  HTT -> MAPK10/MAPK9/MAPK8
  MAPK10/MAPK9/MAPK8 -| KIF5B group (KIF5B, KIF5A, KIF5C, KLC2, KLC1, KLC3, KLC4) (phosphorylation)
  HTT -/- HIP1
  the complex of HIP1 + IFT57 + CASP8 -> CASP3
  the complex of CREB1 group (CREB1, CREB3L1, CREB3L4, CREB3L3, CREB3L2, CREB3, CREB5) + HTT + TAF4B/TAF4 -/- PPARGC1A
  PPARGC1A -/- TFAM; NRF1; SOD1; SOD2; GPX2 group (GPX2, GPX1, GPX3, GPX7, GPX8, GPX6, GPX5)
  HTT -| STX1A
  STX1A -| CACNA1B
  the complex of HTT + TP53 => BAX; BBC3
  L-Glutamate -> GRM5; GRIN1/GRIN2B; GRIA1 group (GRIA1, GRIA2, GRIA3, GRIA4)
  GRM5 -> 129044246 [GNAQ]
  129044246 [GNAQ] -> PLCB3 group (PLCB3, PLCB2, PLCB4, PLCB1)
  PLCB3 group -> D-myo-Inositol 1,4,5-trisphosphate
  D-myo-Inositol 1,4,5-trisphosphate -> ITPR1
  DLG4 -> GRIN1/GRIN2B
  Calcium cation -> TGM2
  HTT -> ITPR1
  HTT -| SDHA group (SDHA, SDHB, SDHC, SDHD, 129032719 [SDHA], 129033000 [SDHA], 129033011 [SDHA]); UQCRFS1 group (UQCRFS1, CYTB, CYC1, UQCRC1, UQCRC2, UQCRH, UQCRQ, UQCR10, UQCR11, 129015030 [QCR2], 134738563 [QCR2], 129030789 [QCR6], 129041252 [QCR6], 129035607 [QCR8], 129024080 [QCR9])
  HTT -| KCNJ10 (indirect effect)
  the complex of ERN1 + TRAF2 -> MAP3K5
  MAP3K5 -> MAP2K7
  MAP2K7 -> MAPK10/MAPK9/MAPK8 (phosphorylation)
  HTT -> MAP3K10
  HTT -| the complex of PSMA6 group (PSMA6, PSMA2, PSMA4, PSMA8, PSMA7, PSMA5, PSMA1, PSMA3, PSMB6, PSMB7, PSMB3, PSMB2, PSMB5, PSMB1, PSMB4, 129023642 [PSMA1], 129032161 [PSMB3], 129043639 [PSMB5], 129038444 [PSMB1]) + PSMC2 group (PSMC2, PSMC1, PSMC4, PSMC6, PSMC3, PSMC5, PSMD2, PSMD1, PSMD3, PSMD9, PSMD12, PSMD11, PSMD6, PSMD7, PSMD13, PSMD4, PSMD14, PSMD8, ADRM1, SEM1, 129007726 [PSMC1], 129010066 [PSMC1], 129040997 [PSMC1], 129010733 [PSMC6], 129042469 [PSMC6])
  MAP3K10 -> MAP2K7 (phosphorylation)
  CYCS group (CYCS, 129007456 [CYC], 129011544 [CYC], 129011861 [CYC], 129011906 [CYC], 129015902 [CYC], 129024929 [CYC], 129029732 [CYC], 129031577 [CYC], 129041719 [CYC], 129042709 [CYC], 129042841 [CYC], 129042854 [CYC]) -> CASP9
  CASP9 -> CASP3
  APAF1 -> CASP9
  MTOR -| the complex of ULK1/ULK2 + ATG13 + RB1CC1 + ATG101 (phosphorylation)
  AMBRA1 -> BECN1/BECN2 (phosphorylation)
  HTT -| BECN1/BECN2
  ATG2A/ATG2B --- WIPI1/WIPI2
  RB1CC1 -> the complex of BECN1/BECN2 + PIK3R4 + NRBF2/134740076 [NRBF2] + PIK3C3 + ATG14 (phosphorylation)
  the complex of BECN1/BECN2 + PIK3R4 + NRBF2/134740076 [NRBF2] + PIK3C3 + ATG14 -> 1-Phosphatidyl-1D-myo-inositol 3-phosphate
  1-Phosphatidyl-1D-myo-inositol 3-phosphate -> WIPI1/WIPI2

## Genes
  129032719: LOW QUALITY PROTEIN: succinate dehydrogenase [ubiquinone] flavoprotein subunit, mitochondrial-like [K00234; EC 1.3.5.1]
  129033000: LOW QUALITY PROTEIN: succinate dehydrogenase [ubiquinone] flavoprotein subunit, mitochondrial-like [K00234; EC 1.3.5.1]
  129033011: LOW QUALITY PROTEIN: succinate dehydrogenase [ubiquinone] flavoprotein subunit, mitochondrial-like [K00234; EC 1.3.5.1]
  SDHA (129036508): (RefSeq) succinate dehydrogenase [ubiquinone] flavoprotein subunit, mitochondrial isoform X1 [K00234; EC 1.3.5.1]
  SDHB (129006423): (RefSeq) succinate dehydrogenase [ubiquinone] iron-sulfur subunit, mitochondrial [K00235; EC 1.3.5.1]
  SDHC (129044132): succinate dehydrogenase (ubiquinone) cytochrome b560 subunit [K00236]
  SDHD (129008258): succinate dehydrogenase (ubiquinone) membrane anchor subunit [K00237]
  UQCRFS1 (129020639): cytochrome b-c1 complex subunit Rieske, mitochondrial [K00411; EC 7.1.1.8]
  CYTB (807904): ubiquinol-cytochrome c reductase cytochrome b subunit [K00412]
  CYC1 (129042180): ubiquinol-cytochrome c reductase cytochrome c1 subunit [K00413]
  UQCRC1 (129033342): cytochrome b-c1 complex subunit 1, mitochondrial [K00414]
  129015030: cytochrome b-c1 complex subunit 2, mitochondrial-like isoform X1 [K00415]
  UQCRC2 (129016311): cytochrome b-c1 complex subunit 2, mitochondrial [K00415]
  134738563: cytochrome b-c1 complex subunit 2, mitochondrial-like isoform X1 [K00415]
  129030789: ubiquinol-cytochrome c reductase subunit 6 [K00416]
  UQCRH (129037420): ubiquinol-cytochrome c reductase subunit 6 [K00416]
  129041252: ubiquinol-cytochrome c reductase subunit 6 [K00416]
  129035607: ubiquinol-cytochrome c reductase subunit 8 [K00418]
  UQCRQ (129036385): ubiquinol-cytochrome c reductase subunit 8 [K00418]
  UQCR10 (129023494): ubiquinol-cytochrome c reductase subunit 9 [K00419]
  129024080: ubiquinol-cytochrome c reductase subunit 9 [K00419]
  UQCR11 (129020694): ubiquinol-cytochrome c reductase subunit 10 [K00420]
  GPX2 (129013340): (RefSeq) glutathione peroxidase 2 [K00432; EC 1.11.1.9]
  GPX1 (129033356): (RefSeq) glutathione peroxidase 1 isoform X1 [K00432; EC 1.11.1.9]
  GPX3 (129036399): (RefSeq) glutathione peroxidase 3 [K00432; EC 1.11.1.9]
  GPX7 (129036487): (RefSeq) glutathione peroxidase 7 [K00432; EC 1.11.1.9]
  GPX8 (129036592): (RefSeq) probable glutathione peroxidase 8 isoform X1 [K00432; EC 1.11.1.9]
  GPX6 (129038718): (RefSeq) LOW QUALITY PROTEIN: glutathione peroxidase 6 [K00432; EC 1.11.1.9]
  GPX5 (129038719): (RefSeq) epididymal secretory glutathione peroxidase isoform X1 [K00432; EC 1.11.1.9]
  PIK3C3 (129018720): (RefSeq) phosphatidylinositol 3-kinase catalytic subunit type 3 isoform X1 [K00914; EC 2.7.1.137]
  APAF1 (129009406): apoptotic protease-activating factor [K02084]
  ATP8 (807909): F-type H+-transporting ATPase subunit 8 [K02125]
  ATP6 (807900): F-type H+-transporting ATPase subunit a [K02126]
  ATP5PB (129021384): F-type H+-transporting ATPase subunit b [K02127]
  ATP5MC2 (129009583): F-type H+-transporting ATPase subunit c [K02128]
  129010627: F-type H+-transporting ATPase subunit c [K02128]
  ATP5MC1 (129018360): F-type H+-transporting ATPase subunit c [K02128]
  129019126: F-type H+-transporting ATPase subunit c [K02128]
  ATP5MC3 (129031090): F-type H+-transporting ATPase subunit c [K02128]
  129032074: F-type H+-transporting ATPase subunit c [K02128]
  ATP5PF (129022504): F-type H+-transporting ATPase subunit 6 [K02131]
  ATP5F1A (129018694): F-type H+-transporting ATPase subunit alpha [K02132]
  ATP5F1B (129010005): (RefSeq) ATP synthase subunit beta, mitochondrial [K02133; EC 7.1.2.2]
  ATP5F1D (129020672): F-type H+-transporting ATPase subunit delta [K02134]
  129011299: F-type H+-transporting ATPase subunit epsilon [K02135]
  ATP5F1E (129021774): F-type H+-transporting ATPase subunit epsilon [K02135]
  ATP5F1C (129045140): F-type H+-transporting ATPase subunit gamma [K02136]
  ATP5PO (129022615): F-type H+-transporting ATPase subunit O [K02137]
  ATP5PD (129016708): F-type H+-transporting ATPase subunit d [K02138]
  BAX (129020237): (RefSeq) apoptosis regulator BAX isoform X2 [K02159]
  CASP3 (129034663): (RefSeq) caspase-3 [K02187; EC 3.4.22.56]
  COX1 (807908): (RefSeq) cytochrome c oxidase subunit I [K02256; EC 7.1.1.9]
  COX3 (807901): cytochrome c oxidase subunit 3 [K02262]
  COX4I1 (129015346): cytochrome c oxidase subunit 4 [K02263]
  COX4I2 (129021471): cytochrome c oxidase subunit 4 [K02263]
  129011512: cytochrome c oxidase subunit 5a [K02264]
  COX5A (129014341): cytochrome c oxidase subunit 5a [K02264]
  COX5B (129030520): cytochrome c oxidase subunit 5b [K02265]
  129035103: cytochrome c oxidase subunit 5b [K02265]
  COX6A1 (129010587): cytochrome c oxidase subunit 6a [K02266]
  COX6A2 (129015741): cytochrome c oxidase subunit 6a [K02266]
  COX6B1 (129019511): cytochrome c oxidase subunit 6b [K02267]
  COX6B2 (129020066): cytochrome c oxidase subunit 6b [K02267]
  129022362: cytochrome c oxidase subunit 6c [K02268]
  COX6C (129042027): cytochrome c oxidase subunit 6c [K02268]
  COX7A1 (129019547): cytochrome c oxidase subunit 7a [K02270]
  COX7A2L (129030181): cytochrome c oxidase subunit 7a [K02270]
  129035397: cytochrome c oxidase subunit 7a [K02270]
  COX7A2 (129039380): cytochrome c oxidase subunit 7a [K02270]
  129012698: cytochrome c oxidase subunit 7b [K02271]
  129022126: cytochrome c oxidase subunit 7b [K02271]
  129023249: cytochrome c oxidase subunit 7b [K02271]
  COX7B (129025132): cytochrome c oxidase subunit 7b [K02271]
  COX7B2 (129035601): cytochrome c oxidase subunit 7b [K02271]
  129011911: cytochrome c oxidase subunit 7c [K02272]
  129019589: cytochrome c oxidase subunit 7c [K02272]
  COX7C (129037122): cytochrome c oxidase subunit 7c [K02272]
  129044097: cytochrome c oxidase subunit 7c [K02272]
  COX8A (129008825): cytochrome c oxidase subunit 8 [K02273]
  COX8C (129012110): cytochrome c oxidase subunit 8 [K02273]
  PSMA1 (129009003): (RefSeq) proteasome subunit alpha type-1 isoform X1 [K02725; EC 3.4.25.1]
  129023642: proteasome subunit alpha type-1-like [K02725; EC 3.4.25.1]
  PSMA2 (129040570): (RefSeq) proteasome subunit alpha type-2 [K02726; EC 3.4.25.1]
  PSMA3 (129012481): (RefSeq) proteasome subunit alpha type-3 [K02727; EC 3.4.25.1]
  PSMA4 (129013998): (RefSeq) proteasome subunit alpha type-4 isoform X2 [K02728; EC 3.4.25.1]
  PSMA5 (129020229): (RefSeq) proteasome subunit alpha type-5 [K02729; EC 3.4.25.1]
  PSMA6 (129012298): (RefSeq) proteasome subunit alpha type-6 isoform X1 [K02730; EC 3.4.25.1]
  PSMA8 (129018732): (RefSeq) proteasome subunit alpha-type 8 isoform X1 [K02731; EC 3.4.25.1]
  PSMA7 (129021988): (RefSeq) proteasome subunit alpha type-7 [K02731; EC 3.4.25.1]
  PSMB1 (129038167): (RefSeq) proteasome subunit beta type-1 [K02732; EC 3.4.25.1]
  129038444: proteasome subunit beta type-1 [K02732; EC 3.4.25.1]
  PSMB2 (129041084): (RefSeq) proteasome subunit beta type-2 isoform X1 [K02734; EC 3.4.25.1]
  PSMB3 (129017443): (RefSeq) proteasome subunit beta type-3 [K02735; EC 3.4.25.1]
  129032161: proteasome subunit beta type-3-like [K02735; EC 3.4.25.1]
  PSMB4 (129027804): (RefSeq) proteasome subunit beta type-4 [K02736; EC 3.4.25.1]
  PSMB5 (129012806): (RefSeq) proteasome subunit beta type-5 isoform X1 [K02737; EC 3.4.25.1]
  129043639: proteasome subunit beta type-5-like [K02737; EC 3.4.25.1]
  PSMB6 (129018121): (RefSeq) proteasome subunit beta type-6 isoform X1 [K02738; EC 3.4.25.1]
  PSMB7 (129044019): (RefSeq) proteasome subunit beta type-7 [K02739; EC 3.4.25.1]
  POLR2A (129017464): (RefSeq) DNA-directed RNA polymerase II subunit RPB1 [K03006; EC 2.7.7.6]
  POLR2L (129007775): (RefSeq) DNA-directed RNA polymerases I, II, and III subunit RPABC5 [K03007]
  POLR2J (129041181): (RefSeq) DNA-directed RNA polymerase II subunit RPB11-a isoform X1 [K03008]
  129009847: DNA-directed RNA polymerases I, II, and III subunit RPABC4-like [K03009]
  129011924: DNA-directed RNA polymerases I, II, and III subunit RPABC4-like [K03009]
  POLR2K (129042032): (RefSeq) DNA-directed RNA polymerases I, II, and III subunit RPABC4 [K03009]
  POLR2B (129034882): (RefSeq) DNA-directed RNA polymerase II subunit RPB2 isoform X1 [K03010; EC 2.7.7.6]
  POLR2C (129016108): (RefSeq) DNA-directed RNA polymerase II subunit RPB3 [K03011]
  POLR2D (129031179): (RefSeq) DNA-directed RNA polymerase II subunit RPB4 [K03012]
  POLR2E (129019767): (RefSeq) DNA-directed RNA polymerases I, II, and III subunit RPABC1 isoform X1 [K03013]
  POLR2F (129023064): (RefSeq) DNA-directed RNA polymerases I, II, and III subunit RPABC2 [K03014]
  POLR2G (129008325): (RefSeq) DNA-directed RNA polymerase II subunit RPB7 [K03015]
  POLR2H (129033051): (RefSeq) DNA-directed RNA polymerases I, II, and III subunit RPABC3 isoform X1 [K03016]
  POLR2I (129019544): (RefSeq) DNA-directed RNA polymerase II subunit RPB9 [K03017]
  PSMD2 (129033046): 26S proteasome regulatory subunit N1 [K03028]
  PSMD4 (129027810): 26S proteasome regulatory subunit N10 [K03029]
  PSMD14 (129032007): (RefSeq) 26S proteasome non-ATPase regulatory subunit 14 isoform X1 [K03030]
  PSMD8 (129019615): 26S proteasome regulatory subunit N12 [K03031]
  PSMD1 (129031364): 26S proteasome regulatory subunit N2 [K03032]
  PSMD3 (129017211): 26S proteasome regulatory subunit N3 [K03033]
  PSMD12 (129018213): 26S proteasome regulatory subunit N5 [K03035]
  PSMD11 (129018349): 26S proteasome regulatory subunit N6 [K03036]
  PSMD6 (129034282): 26S proteasome regulatory subunit N7 [K03037]
  PSMD7 (129015709): 26S proteasome regulatory subunit N8 [K03038]
  PSMD13 (129007160): 26S proteasome regulatory subunit N9 [K03039]
  PSMC2 (129040444): 26S proteasome regulatory subunit T1 [K03061]
  129007726: 26S proteasome regulatory subunit T2 [K03062]
  129010066: 26S proteasome regulatory subunit T2 [K03062]
  PSMC1 (129013330): 26S proteasome regulatory subunit T2 [K03062]
  129040997: 26S proteasome regulatory subunit T2 [K03062]
  PSMC4 (129019687): 26S proteasome regulatory subunit T3 [K03063]
  129010733: 26S proteasome regulatory subunit T4 [K03064]
  PSMC6 (129012740): 26S proteasome regulatory subunit T4 [K03064]
  129042469: 26S proteasome regulatory subunit T4 [K03064]
  PSMC3 (129008011): 26S proteasome regulatory subunit T5 [K03065]
  PSMC5 (129017949): 26S proteasome regulatory subunit T6 [K03066]
  TBPL2 (129012213): transcription initiation factor TFIID TATA-box-binding protein [K03120]
  TBPL1 (129037976): transcription initiation factor TFIID TATA-box-binding protein [K03120]
  TBP (129038166): transcription initiation factor TFIID TATA-box-binding protein [K03120]
  TAF4B (129018801): transcription initiation factor TFIID subunit 4 [K03129]
  TAF4 (129021983): transcription initiation factor TFIID subunit 4 [K03129]
  TRAF2 (129044456): (RefSeq) TNF receptor-associated factor 2 isoform X1 [K03173; EC 2.3.2.27]
  ND1 (807903): (RefSeq) NADH dehydrogenase subunit 1 [K03878; EC 7.1.1.2]
  ND2 (807907): (RefSeq) NADH dehydrogenase subunit 2 [K03879; EC 7.1.1.2]
  ND3 (807902): (RefSeq) NADH dehydrogenase subunit 3 [K03880; EC 7.1.1.2]
  ND4 (807912): (RefSeq) NADH dehydrogenase subunit 4 [K03881; EC 7.1.1.2]
  ND4L (807905): (RefSeq) NADH dehydrogenase subunit 4L [K03882; EC 7.1.1.2]
  ND5 (807906): (RefSeq) NADH dehydrogenase subunit 5 [K03883; EC 7.1.1.2]
  129034756: NADH-ubiquinone oxidoreductase chain 6 [K03884; EC 7.1.1.2]
  ND6 (807911): (RefSeq) NADH dehydrogenase subunit 6 [K03884; EC 7.1.1.2]
  NDUFS1 (129031966): (RefSeq) NADH-ubiquinone oxidoreductase 75 kDa subunit, mitochondrial [K03934; EC 7.1.1.2]
  NDUFS2 (129045301): (RefSeq) NADH dehydrogenase [ubiquinone] iron-sulfur protein 2, mitochondrial isoform X1 [K03935; EC 7.1.1.2]
  NDUFS3 (129008005): (RefSeq) NADH dehydrogenase [ubiquinone] iron-sulfur protein 3, mitochondrial [K03936; EC 7.1.1.2]
  129024148: NADH dehydrogenase (ubiquinone) Fe-S protein 4 [K03937]
  NDUFS4 (129037477): NADH dehydrogenase (ubiquinone) Fe-S protein 4 [K03937]
  129017873: NADH dehydrogenase (ubiquinone) Fe-S protein 5 [K03938]
  129035732: NADH dehydrogenase (ubiquinone) Fe-S protein 5 [K03938]
  NDUFS5 (129040103): NADH dehydrogenase (ubiquinone) Fe-S protein 5 [K03938]
  134740149: NADH dehydrogenase (ubiquinone) Fe-S protein 5 [K03938]
  NDUFS6 (129036909): NADH dehydrogenase (ubiquinone) Fe-S protein 6 [K03939]
  NDUFS7 (129020683): (RefSeq) NADH dehydrogenase [ubiquinone] iron-sulfur protein 7, mitochondrial isoform X1 [K03940; EC 7.1.1.2]
  NDUFS8 (129008205): (RefSeq) NADH dehydrogenase [ubiquinone] iron-sulfur protein 8, mitochondrial isoform X2 [K03941; EC 7.1.1.2]
  NDUFV1 (129007675): (RefSeq) NADH dehydrogenase [ubiquinone] flavoprotein 1, mitochondrial isoform X1 [K03942; EC 7.1.1.2]
  NDUFV2 (129018915): (RefSeq) NADH dehydrogenase [ubiquinone] flavoprotein 2, mitochondrial isoform X1 [K03943; EC 7.1.1.2]
  NDUFV3 (129022316): NADH dehydrogenase (ubiquinone) flavoprotein 3 [K03944]
  NDUFA1 (129024255): NADH dehydrogenase (ubiquinone) 1 alpha subcomplex subunit 1 [K03945]
  129010280: NADH dehydrogenase (ubiquinone) 1 alpha subcomplex subunit 2 [K03946]
  NDUFA2 (129037286): NADH dehydrogenase (ubiquinone) 1 alpha subcomplex subunit 2 [K03946]
  129011914: NADH dehydrogenase (ubiquinone) 1 alpha subcomplex subunit 3 [K03947]
  129015787: NADH dehydrogenase (ubiquinone) 1 alpha subcomplex subunit 3 [K03947]
  NDUFA3 (129019753): NADH dehydrogenase (ubiquinone) 1 alpha subcomplex subunit 3 [K03947]
  129033361: NADH dehydrogenase (ubiquinone) 1 alpha subcomplex subunit 3 [K03947]
  129008593: NADH dehydrogenase (ubiquinone) 1 alpha subcomplex subunit 4 [K03948]
  COXFA4L2 (129010954): NADH dehydrogenase (ubiquinone) 1 alpha subcomplex subunit 4 [K03948]
  129024186: NADH dehydrogenase (ubiquinone) 1 alpha subcomplex subunit 4 [K03948]
  129032412: NADH dehydrogenase (ubiquinone) 1 alpha subcomplex subunit 4 [K03948]
  COXFA4 (129041160): NADH dehydrogenase (ubiquinone) 1 alpha subcomplex subunit 4 [K03948]
  129044387: NADH dehydrogenase (ubiquinone) 1 alpha subcomplex subunit 4 [K03948]
  129015260: NADH dehydrogenase (ubiquinone) 1 alpha subcomplex subunit 5 [K03949]
  129036830: NADH dehydrogenase (ubiquinone) 1 alpha subcomplex subunit 5 [K03949]
  NDUFA5 (129041283): NADH dehydrogenase (ubiquinone) 1 alpha subcomplex subunit 5 [K03949]
  129042074: NADH dehydrogenase (ubiquinone) 1 alpha subcomplex subunit 5 [K03949]
  129044488: NADH dehydrogenase (ubiquinone) 1 alpha subcomplex subunit 5 [K03949]
  NDUFA6 (129023338): NADH dehydrogenase (ubiquinone) 1 alpha subcomplex subunit 6 [K03950]
  NDUFA7 (129021222): NADH dehydrogenase (ubiquinone) 1 alpha subcomplex subunit 7 [K03951]
  NDUFA8 (129044070): NADH dehydrogenase (ubiquinone) 1 alpha subcomplex subunit 8 [K03952]
  NDUFA9 (129010463): NADH dehydrogenase (ubiquinone) 1 alpha subcomplex subunit 9 [K03953]
  NDUFA10 (129031389): NADH dehydrogenase (ubiquinone) 1 alpha subcomplex subunit 10 [K03954]
  NDUFAB1 (129015543): NADH dehydrogenase (ubiquinone) 1 alpha/beta subcomplex 1, acyl-carrier protein [K03955]
  NDUFA11 (129019803): NADH dehydrogenase (ubiquinone) 1 alpha subcomplex subunit 11 [K03956]
  NDUFB1 (129012738): NADH dehydrogenase (ubiquinone) 1 beta subcomplex subunit 1 [K03957]
  NDUFB2 (129041339): NADH dehydrogenase (ubiquinone) 1 beta subcomplex subunit 2 [K03958]
  129012564: NADH dehydrogenase (ubiquinone) 1 beta subcomplex subunit 3 [K03959]
  NDUFB3 (129031083): NADH dehydrogenase (ubiquinone) 1 beta subcomplex subunit 3 [K03959]
  NDUFB4 (129033825): NADH dehydrogenase (ubiquinone) 1 beta subcomplex subunit 4 [K03960]
  129035579: NADH dehydrogenase (ubiquinone) 1 beta subcomplex subunit 4 [K03960]
  NDUFB5 (129032366): NADH dehydrogenase (ubiquinone) 1 beta subcomplex subunit 5 [K03961]
  129038134: NADH dehydrogenase (ubiquinone) 1 beta subcomplex subunit 5 [K03961]
  NDUFB6 (129044715): NADH dehydrogenase (ubiquinone) 1 beta subcomplex subunit 6 [K03962]
  NDUFB7 (129019372): NADH dehydrogenase (ubiquinone) 1 beta subcomplex subunit 7 [K03963]
  NDUFB8 (129045316): NADH dehydrogenase (ubiquinone) 1 beta subcomplex subunit 8 [K03964]
  NDUFB9 (129042730): NADH dehydrogenase (ubiquinone) 1 beta subcomplex subunit 9 [K03965]
  NDUFB10 (129015957): NADH dehydrogenase (ubiquinone) 1 beta subcomplex subunit 10 [K03966]
  NDUFC1 (129035816): NADH dehydrogenase (ubiquinone) 1 subunit C1 [K03967]
  NDUFC2 (129007253): NADH dehydrogenase (ubiquinone) 1 subunit C2 [K03968]
  BDNF (129008056): (RefSeq) brain-derived neurotrophic factor isoform X1 [K04355]
  CASP8 (129032088): (RefSeq) caspase-8 isoform X1 [K04398; EC 3.4.22.61]
  CASP9 (129007040): (RefSeq) caspase-9 isoform X1 [K04399; EC 3.4.22.62]
  MAP3K10 (129019693): (RefSeq) mitogen-activated protein kinase kinase kinase 10 isoform X1 [K04418; EC 2.7.11.25]
  MAP3K5 (129038517): (RefSeq) mitogen-activated protein kinase kinase kinase 5 [K04426; EC 2.7.11.25]
  MAP2K7 (129019845): (RefSeq) dual specificity mitogen-activated protein kinase kinase 7 isoform X1 [K04431; EC 2.7.12.2]
  MAPK10 (129035125): (RefSeq) mitogen-activated protein kinase 10 isoform X1 [K04440; EC 2.7.11.24]
  MAPK9 (129036749): (RefSeq) mitogen-activated protein kinase 9 isoform X1 [K04440; EC 2.7.11.24]
  MAPK8 (129045142): (RefSeq) mitogen-activated protein kinase 8 isoform X1 [K04440; EC 2.7.11.24]
  TP53 (129017148): (RefSeq) cellular tumor antigen P53 [K04451]
  CREBBP (129016353): (RefSeq) CREB-binding protein isoform X3 [K04498; EC 2.3.1.48]
  EP300 (129023295): (RefSeq) histone acetyltransferase p300 isoform X1 [K04498; EC 2.3.1.48]
  HTT (129035784): huntingtin [K04533]
  HIP1 (129041200): huntingtin interacting protein 1 [K04559]
  STX1A (129040018): syntaxin 1A [K04560]
  SOD2 (129038833): (RefSeq) superoxide dismutase [Mn], mitochondrial isoform X1 [K04564; EC 1.15.1.1]
  SOD1 (129022379): (RefSeq) superoxide dismutase [Cu-Zn] [K04565; EC 1.15.1.1]
  GRM5 (129007940): metabotropic glutamate receptor 5 isoform X1 [K04604]
  129044246: guanine nucleotide-binding protein G(q) subunit alpha [K04634]
  IFT57 (129032573): intraflagellar transport protein 57 [K04638]
  CLTA (129044560): clathrin light chain A [K04644]
  CLTB (129036615): clathrin light chain B [K04645]
  CLTC (129018167): clathrin heavy chain [K04646]
  CLTCL1 (129022916): clathrin heavy chain [K04646]
  HAP1 (129017601): huntingtin-associated protein 1 [K04647]
  DCTN1 (129030655): dynactin 1 [K04648]
  SP1 (129009680): transcription factor Sp1 [K04684]
  CACNA1B (129044220): voltage-dependent calcium channel N type alpha-1B [K04849]
  ITPR1 (129033652): (RefSeq) inositol 1,4,5-trisphosphate receptor type 1 isoform X1 [K04958]
  KCNJ10 (129019301): potassium inwardly-rectifying channel subfamily J member 10 [K05003]
  GRIA1 (129036993): glutamate receptor 1 isoform X1 [K05197]
  GRIA2 (129035351): glutamate receptor 2 isoform X1 [K05198]
  GRIA3 (129024407): glutamate receptor 3 isoform X3 [K05199]
  GRIA4 (129008164): glutamate receptor 4 isoform X1 [K05200]
  GRIN1 (129044054): glutamate receptor ionotropic, NMDA 1 isoform X1 [K05208]
  GRIN2B (129010410): glutamate receptor ionotropic, NMDA 2B isoform X1 [K05210]
  SLC1A2 (129008109): (RefSeq) excitatory amino acid transporter 2 isoform X2 [K05613]
  SLC1A3 (129036109): (RefSeq) excitatory amino acid transporter 1 isoform X1 [K05614]
  TGM2 (129021861): (RefSeq) protein-glutamine gamma-glutamyltransferase 2 [K05625; EC 2.3.2.13]
  PLCB3 (129008805): (RefSeq) 1-phosphatidylinositol 4,5-bisphosphate phosphodiesterase beta-3 [K05858; EC 3.1.4.11]
  PLCB2 (129014406): (RefSeq) 1-phosphatidylinositol 4,5-bisphosphate phosphodiesterase beta-2 isoform X1 [K05858; EC 3.1.4.11]
  PLCB4 (129021599): (RefSeq) 1-phosphatidylinositol 4,5-bisphosphate phosphodiesterase beta-4 isoform X5 [K05858; EC 3.1.4.11]
  PLCB1 (129022097): (RefSeq) 1-phosphatidylinositol 4,5-bisphosphate phosphodiesterase beta-1 isoform X2 [K05858; EC 3.1.4.11]
  VDAC1 (129036887): voltage-dependent anion channel protein 1 [K05862]
  SLC25A5 (129024750): (RefSeq) ADP/ATP translocase 2 [K05863]
  SLC25A6 (129025657): (RefSeq) ADP/ATP translocase 3 [K05863]
  SLC25A4 (129034673): (RefSeq) ADP/ATP translocase 1 [K05863]
  SLC25A31 (129035041): (RefSeq) ADP/ATP translocase 4 [K05863]
  CREB1 (129031993): cyclic AMP-responsive element-binding protein 1 [K05870]
  HDAC1 (129020387): (RefSeq) histone deacetylase 1 isoform X1 [K06067; EC 3.5.1.98]
  HDAC2 (129038338): (RefSeq) histone deacetylase 2 [K06067; EC 3.5.1.98]
  ADRM1 (129021940): 26S proteasome regulatory subunit N13 [K06691]
  PSMD9 (129009245): 26S proteasome regulatory subunit N4 [K06693]
  PPARGC1A (129034980): alpha peroxisome proliferator-activated receptor gamma coactivator 1-alpha [K07202]
  MTOR (129008000): (RefSeq) serine/threonine-protein kinase mTOR [K07203; EC 2.7.11.1]
  129009401: tubulin alpha [K07374]
  TUBA1A (129009402): tubulin alpha [K07374]
  129009403: tubulin alpha [K07374]
  129011855: tubulin alpha [K07374]
  129022341: tubulin alpha [K07374]
  TUBA8 (129023451): tubulin alpha [K07374]
  129031836: tubulin alpha [K07374]
  129032082: tubulin alpha [K07374]
  129044528: tubulin alpha [K07374]
  TUBAL3 (129045191): tubulin alpha [K07374]
  134737991: tubulin alpha [K07374]
  TUBB8 (129006074): tubulin beta [K07375]
  129015191: tubulin beta [K07375]
  TUBB6 (129018737): tubulin beta [K07375]
  TUBB4A (129020006): tubulin beta [K07375]
  TUBB1 (129021775): tubulin beta [K07375]
  TUBB (129038462): tubulin beta [K07375]
  TUBB2A (129039562): tubulin beta [K07375]
  129039563: tubulin beta [K07375]
  129044269: tubulin beta [K07375]
  TUBB4B (129044512): tubulin beta [K07375]
  ULK2 (129017755): (RefSeq) serine/threonine-protein kinase ULK2 isoform X1 [K08269; EC 2.7.11.1]
  ATG13 (129008031): autophagy-related protein 13 [K08331]
  PIK3R4 (129033977): (RefSeq) phosphoinositide 3-kinase regulatory subunit 4 [K08333; EC 2.7.11.1]
  BECN1 (129017297): beclin [K08334]
  BECN2 (129041438): beclin [K08334]
  PPARG (129032700): peroxisome proliferator-activated receptor gamma [K08530]
  129007456: cytochrome c [K08738]
  129011544: cytochrome c [K08738]
  129011861: cytochrome c [K08738]
  129011906: cytochrome c [K08738]
  129015902: cytochrome c [K08738]
  129024929: cytochrome c [K08738]
  129029732: cytochrome c [K08738]
  129031577: cytochrome c [K08738]
  CYCS (129040981): cytochrome c [K08738]
  129041719: cytochrome c [K08738]
  129042709: cytochrome c [K08738]
  129042841: cytochrome c [K08738]
  129042854: cytochrome c [K08738]
  UCP1 (129035507): (RefSeq) mitochondrial brown fat uncoupling protein 1 [K08769]
  ERN1 (129017961): (RefSeq) serine/threonine-protein kinase/endoribonuclease IRE1 [K08852; EC 2.7.11.1, 3.1.26.-]
  CREB5 (129040906): cyclic AMP-responsive element-binding protein 5 [K09047]
  CREB3L1 (129008044): cyclic AMP-responsive element-binding protein 3 [K09048]
  CREB3L4 (129019132): cyclic AMP-responsive element-binding protein 3 [K09048]
  CREB3L3 (129020317): cyclic AMP-responsive element-binding protein 3 [K09048]
  CREB3L2 (129040410): cyclic AMP-responsive element-binding protein 3 [K09048]
  CREB3 (129044236): cyclic AMP-responsive element-binding protein 3 [K09048]
  REST (129034885): RE1-silencing transcription factor [K09222]
  PPIF (129044905): (RefSeq) peptidyl-prolyl cis-trans isomerase F, mitochondrial [K09565; EC 5.2.1.8]
  BBC3 (129020809): Bcl-2-binding component 3 [K10132]
  KIF5B (129006894): (RefSeq) kinesin-1 heavy chain [K10396; EC 5.6.1.3]
  KIF5A (129010952): (RefSeq) kinesin heavy chain [K10396; EC 5.6.1.3]
  KIF5C (129031485): (RefSeq) kinesin heavy chain [K10396; EC 5.6.1.3]
  KLC2 (129008388): kinesin light chain [K10407]
  KLC1 (129013051): kinesin light chain [K10407]
  KLC3 (129019984): kinesin light chain [K10407]
  KLC4 (129039552): kinesin light chain [K10407]
  DNAH10 (129010137): dynein axonemal heavy chain [K10408]
  DNAH3 (129015443): dynein axonemal heavy chain [K10408]
  DNAH2 (129016508): dynein axonemal heavy chain [K10408]
  DNAH9 (129016678): dynein axonemal heavy chain [K10408]
  DNAH17 (129016901): dynein axonemal heavy chain [K10408]
  DNAH14 (129028700): dynein axonemal heavy chain [K10408]
  DNAH6 (129030080): dynein axonemal heavy chain [K10408]
  DNAH7 (129031433): dynein axonemal heavy chain [K10408]
  DNAH12 (129032462): dynein axonemal heavy chain [K10408]
  DNAH1 (129034170): dynein axonemal heavy chain [K10408]
  DNAH5 (129037251): dynein axonemal heavy chain [K10408]
  DNAH8 (129039043): dynein axonemal heavy chain [K10408]
  DNAH11 (129040671): dynein axonemal heavy chain [K10408]
  DNAI1 (129044669): dynein axonemal intermediate chain 1 [K10409]
  DNAL1 (129012258): dynein axonemal light chain 1 [K10411]
  DNAL4 (129023573): dynein axonemal light chain 4 [K10412]
  DCTN2 (129010948): dynactin 2 [K10424]
  DCTN3 (129044665): dynactin 3 [K10425]
  DCTN4 (129036537): dynactin 4 [K10426]
  129014054: dynactin 5 [K10427]
  DCTN5 (129015299): dynactin 5 [K10427]
  DCTN6 (129042221): dynactin 6 [K10428]
  SEM1 (129040768): 26S proteasome complex subunit SEM1 isoform X1 [K10881]
  DNAI2 (129017694): dynein axonemal intermediate chain 2 [K11143]
  NDUFB11 (129024020): NADH dehydrogenase (ubiquinone) 1 beta subcomplex subunit 11 [K11351]
  NDUFA12 (129010442): NADH dehydrogenase (ubiquinone) 1 alpha subcomplex subunit 12 [K11352]
  NDUFA13 (129020557): NADH dehydrogenase (ubiquinone) 1 alpha subcomplex subunit 13 [K11353]
  SIN3A (129013608): paired amphipathic helix protein Sin3a [K11644]
  AP2A2 (129007777): AP-2 complex subunit alpha [K11824]
  AP2A1 (129020464): AP-2 complex subunit alpha [K11824]
  AP2B1 (129016586): AP-2 complex subunit beta-1 [K11825]
  129024727: AP-2 complex subunit beta-1 [K11825]
  AP2M1 (129032377): AP-2 complex subunit mu-1 [K11826]
  AP2S1 (129021186): AP-2 complex subunit sigma-1 [K11827]
  DLG4 (129017470): discs large protein 4 [K11828]
  RCOR1 (129013032): REST corepressor 1 [K11829]
  TFAM (129045124): transcription factor A, mitochondrial [K11830]
  NRF1 (129041728): nuclear respiratory factor 1 [K11831]
  VDAC2 (129045218): voltage-dependent anion channel protein 2 [K15040]
  129012516: voltage-dependent anion channel protein 3 [K15041]
  VDAC3 (129043124): voltage-dependent anion channel protein 3 [K15041]
  ACTR1A (129006755): centractin [K16575]
  ACTR1B (129030521): centractin [K16575]
  ACTR10 (129012479): actin-related protein 10 [K16576]
  RB1CC1 (129042021): (RefSeq) RB1-inducible coiled-coil protein 1 isoform X1 [K17589]
  ATG14 (129012212): beclin 1-associated autophagy-related key regulator [K17889]
  ATG2A (129007144): autophagy-related protein 2 [K17906]
  ATG2B (129012306): autophagy-related protein 2 [K17906]
  WIPI1 (129018193): autophagy-related protein 18 [K17908]
  WIPI2 (129041013): autophagy-related protein 18 [K17908]
  AMBRA1 (129008039): activating molecule in BECN1-regulated autophagy protein 1 [K17985]
  ATG101 (129010202): autophagy-related protein 101 [K19730]
  NRBF2 (129006516): nuclear receptor-binding factor 2 [K21246]
  134740076: nuclear receptor-binding factor 2 [K21246]
  ULK1 (129010510): (RefSeq) serine/threonine-protein kinase ULK1 isoform X2 [K21357; EC 2.7.11.1]
